# malignant fibrous histiocytoma

Organism: Mus musculus
Source: Rat Genome Database disease ontology annotations
Evidence codes: ISO sequence orthology

The most commonly diagnosed soft tissue sarcoma. It is a neoplasm with a fibrohistiocytic appearance found chiefly in later adult life, with peak incidence in the 7th decade.

Genes annotated directly (3):
- Recql4 (RecQ protein-like 4): ISO from ClinVar PMID:12734318
- Mfhas1 (malignant fibrous histiocytoma amplified sequence 1): ISO from ClinVar PMID:25741868
- Ppargc1a (peroxisome proliferative activated receptor, gamma, coactivator 1 alpha): treatment, ISO PMID:23166610

Further genes annotated to more specific terms (1):
- Creb1 (cAMP responsive element binding protein 1)

Identifier: DOID:1907
Synonyms: Fibroxanthosarcoma; malignant fibrohistiocytic tumor; malignant fibrohistiocytic tumors; malignant fibrous histiocytomas; malignant fibroxanthoma; MFH
Parent terms: is a sarcoma; is a histiocytoma; is a undifferentiated sarcoma
Child terms with annotated genes: Angiomatoid Fibrous Histiocytoma (1)
